L-arginine biosynthesis in Anoxybacillus flavithermus

Class: Amino-acid biosynthesis. Proteins placed by automatic annotation (unreviewed entries).

Sub-pathway: N(2)-acetyl-L-ornithine from L-glutamate
Step 1 of 4: amino-acid N-acetyltransferase (EC 2.3.1.1); glutamate N-acetyltransferase (EC 2.3.1.35). Genes: argJ (TAF16_1620, A0A178TGK6)
  L-glutamate + acetyl-CoA = N-acetyl-L-glutamate + CoA + H(+) [RHEA:24292]
  N(2)-acetyl-L-ornithine + L-glutamate = N-acetyl-L-glutamate + L-ornithine [RHEA:15349]
Step 2 of 4: acetylglutamate kinase (EC 2.7.2.8). Genes: argB (TAF16_1621, A0A178TEH4)
  N-acetyl-L-glutamate + ATP = N-acetyl-L-glutamyl 5-phosphate + ADP [RHEA:14629]
Step 3 of 4: N-acetyl-gamma-glutamyl-phosphate reductase (EC 1.2.1.38). Genes: argC (TAF16_1619, A0A178TD78)
  N-acetyl-L-glutamate 5-semialdehyde + phosphate + NADP(+) = N-acetyl-L-glutamyl 5-phosphate + NADPH + H(+) [RHEA:21588]
Step 4 of 4: acetylornithine transaminase (EC 2.6.1.11). Genes: argD (TAF16_1622, A0A178TD65)
  N(2)-acetyl-L-ornithine + 2-oxoglutarate = N-acetyl-L-glutamate 5-semialdehyde + L-glutamate [RHEA:18049]

Sub-pathway: carbamoyl phosphate from bicarbonate
Step 1 of 1: carbamoyl-phosphate synthase (glutamine-hydrolyzing) (EC 6.3.5.5). Genes: carA (TAF16_2036, A0A178T8S7), carA (TAF16_1623, A0A178TRD2)
  hydrogencarbonate + L-glutamine + 2 ATP + H2O = carbamoyl phosphate + L-glutamate + 2 ADP + phosphate + 2 H(+) [RHEA:18633]
  L-glutamine + H2O = L-glutamate + NH4(+) [RHEA:15889]
Step 1 of 1: carbamoyl-phosphate synthase (glutamine-hydrolyzing) (EC 6.3.5.5); carbamoyl-phosphate synthase (ammonia) (EC 6.3.4.16). Genes: carB (TAF16_2035, A0A178T9X1), carB (TAF16_1624, A0A178TD10)
  hydrogencarbonate + L-glutamine + 2 ATP + H2O = carbamoyl phosphate + L-glutamate + 2 ADP + phosphate + 2 H(+) [RHEA:18633]
  hydrogencarbonate + NH4(+) + 2 ATP = carbamoyl phosphate + 2 ADP + phosphate + 2 H(+) [RHEA:18029]

Sub-pathway: L-arginine from L-ornithine and carbamoyl phosphate
Step 2 of 3: argininosuccinate synthase (EC 6.3.4.5). Genes: argG (TAF16_0893, A0A178TIR5)
  L-citrulline + L-aspartate + ATP = 2-(N(omega)-L-arginino)succinate + AMP + diphosphate + H(+) [RHEA:10932]
Step 3 of 3: argininosuccinate lyase (EC 4.3.2.1). Genes: argH (TAF16_0894, A0A178THQ2)
  2-(N(omega)-L-arginino)succinate = fumarate + L-arginine [RHEA:24020]

Not placed at a step:
Other members. Genes: argR (TAF16_0934, A0A094LC64)
